A KEGG organism pathway
Organism: Streptomyces viridifaciens (Prokaryotes > Bacteria > Actinomycetota > Streptomyces)
The steps and any description are KEGG's general ones. This genome's genes are matched to them by orthology.

Reactions:
- Dolichyl phosphate D-mannose + [Protein]-L-serine => (Man)1 (Ser/Thr)1. Dolichyl phosphate D-mannose + [Protein]-L-serine <=> Dolichyl phosphate + G13027 (R07620, EC 2.4.1.109). Catalysed by dolichyl-phosphate-mannose-protein mannosyltransferase: CP971_13630, CP971_23640.

The pathway described above: Mannose type O-glycan biosynthesis - Streptomyces viridifaciens
KEGG pathway svr00515
Class: Metabolism > Glycan biosynthesis and metabolism

Biosynthesis of mammalian O-mannosyl glycans is initiated by the transfer of mannose from mannose-P-Dol to serine or threonine residue, followed by extensions with N-acetylglucosamine (GlcNAc) and galactose (Gal) to generate core M1, M2 and M3 glycans. Core M1 and M2 glycans can then be further attached by fucose residues, sialic acid terminals and sulfatded glucuroinc acid terminals. Core M3 glycan is involved in the synthesis of alpha-dystroglycan, a heavily glycosylated protein found in muscle and brain tissues. Core M3 glycan contains a tandem repeat of ribitol 5-phosphate (Rbo5P) and -alpha3-GlcA-beta3-Xyl- repeating structures. Defects of genes encoding core glycans and modified core M3 glycans are associated with various congenital diseases, such as muscular dystrophies caused by reduced O-mannosylation of alpha-dystroglycan in skeletal muscles.
